CTP biosynthesis via salvage pathway in Trametes coccinea BRFM310

Class: Pyrimidine metabolism. Proteins placed by automatic annotation (unreviewed entries).

Sub-pathway: CTP from cytidine
Step 1 of 3: uridine/cytidine kinase (EC 2.7.1.48). Genes: PYCCODRAFT_1431467 (A0A1Y2J206)
  cytidine + ATP = CMP + ADP + H(+) [RHEA:24674]
  uridine + ATP = UMP + ADP + H(+) [RHEA:16825]
